Organism: Podospora anserina S mat+. Proteins placed by automatic annotation (unreviewed entries).

Sub-pathway: 5-amino-1-(5-phospho-D-ribosyl)imidazole from N(2)-formyl-N(1)-(5-phospho-D-ribosyl)glycinamide
Step 1 of 2: phosphoribosylformylglycinamidine synthase (EC 6.3.5.3). Genes: A0A090CLJ7
  N(2)-formyl-N(1)-(5-phospho-beta-D-ribosyl)glycinamide + L-glutamine + ATP + H2O = 2-formamido-N(1)-(5-O-phospho-beta-D-ribosyl)acetamidine + L-glutamate + ADP + phosphate + H(+) [RHEA:17129]
Step 2 of 2: phosphoribosylformylglycinamidine cyclo-ligase (EC 6.3.3.1); phosphoribosylamine--glycine ligase (EC 6.3.4.13). Genes: B2AXH4
  2-formamido-N(1)-(5-O-phospho-beta-D-ribosyl)acetamidine + ATP = 5-amino-1-(5-phospho-beta-D-ribosyl)imidazole + ADP + phosphate + H(+) [RHEA:23032]
  5-phospho-beta-D-ribosylamine + glycine + ATP = N(1)-(5-phospho-beta-D-ribosyl)glycinamide + ADP + phosphate + H(+) [RHEA:17453]

Sub-pathway: 5-amino-1-(5-phospho-D-ribosyl)imidazole-4-carboxylate from 5-amino-1-(5-phospho-D-ribosyl)imidazole (carboxylase route)
Step 1 of 1: phosphoribosylaminoimidazole carboxylase (EC 4.1.1.21). Genes: B2AXX6
  5-amino-1-(5-phospho-D-ribosyl)imidazole-4-carboxylate + H(+) = 5-amino-1-(5-phospho-beta-D-ribosyl)imidazole + CO2 [RHEA:10792]

Sub-pathway: IMP from 5-formamido-1-(5-phospho-D-ribosyl)imidazole-4-carboxamide
Step 1 of 1: IMP cyclohydrolase (EC 3.5.4.10); phosphoribosylaminoimidazolecarboxamide formyltransferase (EC 2.1.2.3). Genes: A0A090D418
  IMP + H2O = 5-formamido-1-(5-phospho-D-ribosyl)imidazole-4-carboxamide [RHEA:18445]
  (6R)-10-formyltetrahydrofolate + 5-amino-1-(5-phospho-beta-D-ribosyl)imidazole-4-carboxamide = 5-formamido-1-(5-phospho-D-ribosyl)imidazole-4-carboxamide + (6S)-5,6,7,8-tetrahydrofolate [RHEA:22192]

Sub-pathway: N(1)-(5-phospho-D-ribosyl)glycinamide from 5-phospho-alpha-D-ribose 1-diphosphate
Step 1 of 2: amidophosphoribosyltransferase (EC 2.4.2.14). Genes: B2B777
  5-phospho-beta-D-ribosylamine + L-glutamate + diphosphate = 5-phospho-alpha-D-ribose 1-diphosphate + L-glutamine + H2O [RHEA:14905]

Not placed at a step:
Other members. Genes: A0A090CFJ8

Pathway: IMP biosynthesis via de novo pathway (purine metabolism) in Podospora anserina S mat+.
